Phenylethylamine Metabolism (SMP0471386)

Organism: Parasutterella excrementihominis YIT 11859
Category: Metabolite Pathway / Metabolic
Propagated by homology from SMP0002041

Description
The process of phenylethylamine metabolism starts with 2-phenylethylamine interacting with an oxygen molecule and a water molecule in the periplasmic space through a phenylethylamine oxidase. This reaction results in the release of a hydrogen peroxide, ammonium and phenylacetaldehyde. Phenylacetaldehyde is introduced into the cytosol and degraded into phenylacetate by reaction with a phenylacetaldehyde dehydrogenase. This reaction involves phenylacetaldehyde interacting with NAD, and a water molecule and then resulting in the release of NADH, and 2 hydrogen ion. Phenylacetate is then degraded. The first step involves phenylacetate interacting with an coenzyme A and an ATP driven phenylacetate-CoA ligase resulting in the release of a AMP, a diphosphate and a phenylacetyl-CoA. This resulting compound the interacts with a hydrogen ion, NADPH, and oxygen molecule through a ring 1,2-phenylacetyl-CoA epoxidase protein complex resulting in the release of a water molecule, an NADP and a 2-(1,2-epoxy-1,2-dihydrophenyl)acetyl-CoA. This compound is then metabolized by a ring 1,2 epoxyphenylacetyl-CoA isomerase resulting in a 2-oxepin-2(3H)-ylideneacetyl-CoA. This compound is then hydrolated through a oxepin-CoA hydrolase resulting in a 3-oxo-5,6-didehydrosuberyl-CoA semialdehyde. This commpound then interacts with a water molecule and NADP driven 3-oxo-5,6-dehydrosuberyl-CoA semialadehyde dehydrogenase resulting in 2 hydrogen ions, a NADPH and a 3-oxo-5,6-didehydrosuberyl-CoA. The resulting compound interacts with a coenzyme A and a 3-oxo-5,6 dehydrosuberyl-CoA thiolase resulting in an acetyl-CoA and a 2,3-didehydroadipyl-CoA. This resulting compound is the hydrated by a 2,3-dehydroadipyl-CoA hydratas resulting in a 3-hydroxyadipyl-CoA whuch is dehydrogenated through an NAD driven 3-hydroxyadipyl-CoA dehydrogenase resulting in a NADH, a hydrogen ion and a 3-oxoadipyl-CoA. The latter compound then interacts with conezyme A through a beta-ketoadipyl-CoA thiolase resulting in an acetyl-CoA and a succinyl-CoA. The succinyl-CoA is then integrated into the TCA cycle.

Genes in the diagram
HMPREF9439_01917, carB, HMPREF9439_01820, HMPREF9439_00676, HMPREF9439_01686, HMPREF9439_01489, HMPREF9439_02589, HMPREF9439_02340, HMPREF9439_00526, HMPREF9439_02412

Compounds and other labels in the diagram
2,3-didehydroadipyl-CoA; 2-(1,2-Epoxy-1,2-dihydrophenyl)acetyl-CoA; 2-Oxepin-2(3H)-ylideneacetyl-CoA; 3-Hydroxyadipyl-CoA; 3-Oxo-5,6-dehydrosuberyl-CoA; 3-Oxo-5,6-dehydrosuberyl-CoA semialdehyde; 3-Oxoadipyl-CoA; Acetyl-CoA; Adenosine monophosphate; Adenosine triphosphate; Ammonium; Coenzyme A; Hydrogen Ion; Hydrogen peroxide; NAD; NADH; NADP; NADPH; Oxygen; Phenylacetaldehyde; Phenylacetic acid; Phenylacetyl-CoA; Phenylethylamine; Pyrophosphate; Succinyl-CoA; Water